Photosynthesis > photophosphorylation > cytochrome b6/f complex > assembly > assembly factor (HCF222)
Asparagus officinalis, MapMan bin assignment (PLAZA 5.0)

Identifier: 1.1.2.9.4
Parent bin: Photosynthesis > photophosphorylation > cytochrome b6/f complex > assembly

Genes assigned to this bin (1):
- evm.TU.AsparagusV1_08.1943.V1.1
